Protein biosynthesis > translation elongation > eEF2 mRNA-translocation factor activity > regulatory eEF2 diphthamide-modification > diphthamide biosynthesis chaperone (DPH3)
Carpinus fangiana, MapMan bin assignment (PLAZA 5.0)

Identifier: 17.5.2.2.3
Parent bin: Protein biosynthesis > translation elongation > eEF2 mRNA-translocation factor activity > regulatory eEF2 diphthamide-modification

Genes assigned to this bin (3):
- Cfa004943
- Cfa010190
- Cfa020057
